Clusters of the STRING functional association network
Organism: Methanocella conradii HZ254

Mixed, incl. Dimeric alpha-beta barrel, and CDP-alcohol phosphatidyltransferase: MTC_RS02700, MTC_RS02795, MTC_RS02800, MTC_RS02810, MTC_RS04075, MTC_RS04080, MTC_RS05180, MTC_RS05185, MTC_RS05190, MTC_RS05195, pfkB-1, MTC_RS05210, fbp, MTC_RS08765, albA, MTC_RS13495, MTC_RS09325, MTC_RS09715, MTC_RS09720, MTC_RS09725, MTC_RS09730, MTC_RS09740, MTC_RS11350, MTC_RS11880, MTC_RS11885, MTC_RS11890
Mixed, incl. Dimeric alpha-beta barrel, and Polyol metabolic process: MTC_RS02700, MTC_RS02795, MTC_RS02800, MTC_RS02810, MTC_RS04075, MTC_RS04080, MTC_RS05180, MTC_RS05185, MTC_RS05190, MTC_RS05195, pfkB-1, MTC_RS05210, fbp, MTC_RS08765, MTC_RS11350
Dimeric alpha-beta barrel: MTC_RS02700, MTC_RS02800, MTC_RS05195, MTC_RS08765, MTC_RS11350
Mixed, incl. Polyol metabolic process, and Aminoglycoside phosphotransferase: MTC_RS05180, MTC_RS05185, MTC_RS05190, pfkB-1, MTC_RS05210, fbp
Mixed, incl. CDP-alcohol phosphatidyltransferase, and Chromosome condensation: albA, MTC_RS13495, MTC_RS09325, MTC_RS09715, MTC_RS09720, MTC_RS09725, MTC_RS09730, MTC_RS09740, MTC_RS11880, MTC_RS11885, MTC_RS11890
Mixed, incl. CDP-alcohol phosphatidyltransferase, and Chromosome condensation: albA, MTC_RS13495, MTC_RS09325, MTC_RS11880, MTC_RS11885, MTC_RS11890
Mixed, incl. Peptidase M29, N-terminal, and MoaB/Mog domain: MTC_RS09715, MTC_RS09720, MTC_RS09725, MTC_RS09730, MTC_RS09740
Mixed, incl. PmbA/TldA metallopeptidase domain 1, and PHP-associated: MTC_RS09550, MTC_RS13160, trm1, MTC_RS09560, MTC_RS09565, MTC_RS09570, MTC_RS09575, MTC_RS09580, MTC_RS09585, MTC_RS13380, MTC_RS09855
PmbA/TldA metallopeptidase domain 1, and Von Willebrand factor (vWF) type A domain: MTC_RS09560, MTC_RS09565, MTC_RS09570, MTC_RS09575, MTC_RS09580
Mixed, incl. GXGXG motif, and Glutamate synthase domain: MTC_RS01690, MTC_RS13245, aroA-2, MTC_RS07345, MTC_RS07350, MTC_RS07365, gltB3, gltB2, gltB1, uspA-5
Mixed, incl. GXGXG motif, and Glutamate synthase domain: MTC_RS07365, gltB3, gltB2, gltB1, uspA-5
threonyl-tRNA aminoacylation, and CTP metabolic process: MTC_RS00380, thrS-1, thrS-3, ndk, aif2
Mostly uncharacterized, incl. Methyltransferase type 11, and Metalloprotease: vsr, MTC_RS02065, MTC_RS02070, MTC_RS02075, dcm, MTC_RS02085, MTC_RS02940, MTC_RS02945, MTC_RS13450, Mtc_0584, MTC_RS02965, tnp-6, MTC_RS13110, MTC_RS13540, MTC_RS08370, MTC_RS13140, MTC_RS08380, Mtc_1795, MTC_RS09775, MTC_RS10600, MTC_RS11125, MTC_RS12395
Mostly uncharacterized, incl. Mismatch repair, and HicB-like antitoxin of toxin-antitoxin system: vsr, MTC_RS02065, MTC_RS02070, MTC_RS02075, dcm, MTC_RS02085, MTC_RS13110, MTC_RS13540, MTC_RS08370, MTC_RS13140, MTC_RS08380
Mixed, incl. Mismatch repair, and Cysteine and methionine metabolism: vsr, MTC_RS02065, MTC_RS02070, MTC_RS02075, dcm
Mixed, incl. Sequence-specific double-stranded DNA binding, and PKD domain: MTC_RS13110, MTC_RS13540, MTC_RS08370, MTC_RS13140, MTC_RS08380
Mixed, incl. Metalloprotease, and Methyltransferase domain 25: MTC_RS02940, MTC_RS02945, MTC_RS13450, Mtc_0584, MTC_RS02965, Mtc_1795, MTC_RS11125
Tetrapyrrole biosynthetic process, and ABC transporters: cbiQ-1, MTC_RS00785, MTC_RS01575, hemD, cobA, hemC, hemL, hemB, hemA, cysG, MTC_RS01645, prx-3, MTC_RS03770, MTC_RS03780, MTC_RS03785, MTC_RS03790, MTC_RS03795, MTC_RS13265, MTC_RS13270, MTC_RS05415, MTC_RS05420, uspA-3, MTC_RS05430, MTC_RS05435, MTC_RS12810, cobD, cobS, cobY, mmp11, MTC_RS05465, cobQ, cbiO-6, cobT, Mtc_1627, cbiO-2, cbiQ-2, cobN, cbiO-3, cbiQ-3, cbiA-2, cbiE, cbiD, cbiC, cbiH, cbiG, cbiF, cbiL, cbiT, cbiM, cbiO-4, MTC_RS09130, cbiQ-5, cbiO-5, cbiQ-6, MTC_RS12035, cbiO-7, cbiO-8, cbiQ-7
Tetrapyrrole biosynthetic process, and ABC transporters: cbiQ-1, MTC_RS00785, MTC_RS01575, hemD, cobA, hemC, hemL, hemB, hemA, cysG, MTC_RS01645, MTC_RS05415, MTC_RS05420, uspA-3, MTC_RS05430, MTC_RS05435, MTC_RS12810, cobD, cobS, cobY, mmp11, MTC_RS05465, cobQ, cbiO-6, cobT, Mtc_1627, cbiO-2, cbiQ-2, cobN, cbiO-3, cbiQ-3, cbiA-2, cbiE, cbiD, cbiC, cbiH, cbiG, cbiF, cbiL, cbiT, cbiM, cbiO-4, MTC_RS09130, cbiQ-5, cbiO-5, cbiQ-6, MTC_RS12035, cbiO-7, cbiO-8, cbiQ-7
Tetrapyrrole biosynthetic process, and ABC transporters: cbiQ-1, MTC_RS00785, MTC_RS01575, hemD, cobA, hemC, hemL, hemB, hemA, cysG, MTC_RS01645, cobD, cobQ, cbiO-6, cobT, Mtc_1627, cbiO-2, cbiQ-2, cobN, cbiO-3, cbiQ-3, cbiA-2, cbiE, cbiD, cbiC, cbiH, cbiG, cbiF, cbiL, cbiT, cbiM, cbiO-4, MTC_RS09130, cbiQ-5, cbiO-5, cbiQ-6, MTC_RS12035, cbiO-7, cbiO-8, cbiQ-7
Porphyrin and chlorophyll metabolism: MTC_RS01575, hemD, cobA, hemC, hemL, hemB, hemA, cysG, MTC_RS01645, cobD, cobQ, cobT, cobN, cbiA-2, cbiE, cbiD, cbiC, cbiH, cbiG, cbiF, cbiL, cbiT
Cobalamin metabolic process: MTC_RS01575, cobD, cobQ, cbiE, cbiD, cbiC, cbiH, cbiG, cbiF, cbiL, cbiT
Tetrapyrrole methylase, and Corrin metabolic process: cbiD, cbiH, cbiG, cbiF, cbiL
Porphyrin biosynthesis: hemD, hemC, hemL, hemB, hemA
Cobalt ion transport, and ABC transporter, CbiO/EcfA subunit: cbiQ-1, MTC_RS00785, cbiO-6, Mtc_1627, cbiO-2, cbiQ-2, cbiO-3, cbiQ-3, cbiM, cbiO-4, MTC_RS09130, cbiQ-5, cbiO-5, cbiQ-6, MTC_RS12035, cbiO-7, cbiO-8, cbiQ-7
Cobalt ion transmembrane transporter activity, and Cobalt ion transport: cbiM, cbiO-4, MTC_RS09130, cbiQ-5, cbiO-5, cbiQ-6
Cobalt transport protein, and Sulfur compound transmembrane transporter activity: cbiQ-1, MTC_RS12035, cbiO-7, cbiO-8, cbiQ-7
Mostly uncharacterized, incl. HydE/PylB-like, and CxxC-x17-CxxC domain: MTC_RS05415, MTC_RS05420, uspA-3, MTC_RS05430, MTC_RS05435, MTC_RS12810, cobD, cobS, cobY, mmp11, MTC_RS05465
Mixed, incl. CxxC-x17-CxxC domain, and Acetyltransferase (GNAT) domain: MTC_RS05415, MTC_RS05420, uspA-3, MTC_RS05430, MTC_RS05435, MTC_RS12810
Mixed, incl. HydE/PylB-like, and MobA-like NTP transferase: cobD, cobS, cobY, mmp11, MTC_RS05465
Mixed, incl. ATP-cone domain, and Flavodoxin, conserved site: prx-3, MTC_RS03770, MTC_RS03780, MTC_RS03785, MTC_RS03790, MTC_RS03795
Mixed, incl. Periplasmic binding protein, and ABC transporter, permease protein, BtuC-like: tsaA, MTC_RS01580, MTC_RS08440, MTC_RS13630, MTC_RS13635, MTC_RS08455, MTC_RS08460, MTC_RS08465, MTC_RS08470, MTC_RS08475, MTC_RS08480, MTC_RS08485, MTC_RS08490, MTC_RS13480, MTC_RS13485, MTC_RS08535, MTC_RS08540, MTC_RS11440, MTC_RS11445, MTC_RS11450
ABC transporter, permease protein, BtuC-like, and Periplasmic binding protein: tsaA, MTC_RS01580, MTC_RS08440, MTC_RS08455, MTC_RS08485, MTC_RS08490, MTC_RS08535, MTC_RS08540, MTC_RS11440, MTC_RS11445, MTC_RS11450
ABC transporter, permease protein, BtuC-like, and Periplasmic binding protein: MTC_RS01580, MTC_RS08440, MTC_RS08535, MTC_RS08540, MTC_RS11445, MTC_RS11450
Mixed, incl. sno(s)RNA-containing ribonucleoprotein complex, and Exosome: MTC_RS00295, MTC_RS01345, MTC_RS04300, rrp42, rrp41, rrp4, truB, csl4, MTC_RS08750, MTC_RS08970, flpA, rpl7ae, rtcA, ksgA, MTC_RS12800
Mixed, incl. ChlI/MoxR, AAA lid domain, and Ligase activity, forming nitrogen-metal bonds: MTC_RS08470, MTC_RS08475, MTC_RS08480, MTC_RS13480, MTC_RS13485
Exosome: MTC_RS01345, rrp42, rrp41, rrp4, csl4
Quorum sensing, and Oxidoreductase molybdopterin binding domain: MTC_RS00405, MTC_RS00410, MTC_RS00415, cbiO-1, MTC_RS00430, MTC_RS00435, nikR, MTC_RS09015, MTC_RS09020, MTC_RS09025, MTC_RS13365, MTC_RS09035, MTC_RS09040, MTC_RS09045, MTC_RS09050, MTC_RS09135, MTC_RS09140, MTC_RS09145, MTC_RS09150, MTC_RS09155, MTC_RS09195, MTC_RS09200, MTC_RS09205, MTC_RS09210, MTC_RS09215
Quorum sensing, and Mycolic acid cyclopropane synthetase: MTC_RS09020, MTC_RS09025, MTC_RS13365, MTC_RS09035, MTC_RS09040, MTC_RS09045, MTC_RS09050, MTC_RS09135, MTC_RS09140, MTC_RS09145, MTC_RS09150, MTC_RS09155, MTC_RS09195, MTC_RS09200, MTC_RS09205, MTC_RS09210, MTC_RS09215
Quorum sensing, and Peptide transport: MTC_RS09020, MTC_RS09025, MTC_RS13365, MTC_RS09035, MTC_RS09040, MTC_RS09045, MTC_RS09050, MTC_RS09195, MTC_RS09200, MTC_RS09205, MTC_RS09210, MTC_RS09215
